A KEGG organism pathway
Organism: Paludihabitans sp. MB14-C6 (Prokaryotes > Bacteria > Clostridia > Paludihabitans)
The steps and any description are KEGG's general ones. This genome's genes are matched to them by orthology.

## Reactions
* 2-Oxo-3-hydroxy-4-phosphobutanoate <=> O-Phospho-4-hydroxy-L-threonine. O-Phospho-4-hydroxy-L-threonine + 2-Oxoglutarate <=> 2-Oxo-3-hydroxy-4-phosphobutanoate + L-Glutamate (R05085, EC 2.6.1.52). Catalysed by phosphoserine aminotransferase: serC (RBG61_07275).
* O-Phospho-4-hydroxy-L-threonine => 4-Hydroxy-L-threonine. O-Phospho-4-hydroxy-L-threonine + H2O <=> 4-Hydroxy-L-threonine + Orthophosphate (R05086, EC 4.2.3.1). Catalysed by threonine synthase: thrC (RBG61_04535).
* Pyridoxal => Pyridoxal phosphate. ATP + Pyridoxal <=> ADP + Pyridoxal phosphate (R00174, EC 2.7.1.35). Catalysed by pyridoxine kinase: RBG61_10465.
* Pyridoxine => Pyridoxine phosphate. ATP + Pyridoxine <=> ADP + Pyridoxine phosphate (R01909, EC 2.7.1.35). Catalysed by pyridoxine kinase: RBG61_10465.
* Pyridoxamine => Pyridoxamine phosphate. ATP + Pyridoxamine <=> ADP + Pyridoxamine phosphate (R02493, EC 2.7.1.35). Catalysed by pyridoxine kinase: RBG61_10465.

The pathway described above: Vitamin B6 metabolism - Paludihabitans sp. MB14-C6
KEGG pathway palm00750
Class: Metabolism > Metabolism of cofactors and vitamins
